Pentose and glucuronate interconversions - Bombilactobacillus bombi
KEGG pathway lbm00040
Organism: Bombilactobacillus bombi (Prokaryotes > Bacteria > Bacilli > Bombilactobacillus)
Derived from the reference map by orthology, which does not show that the pathway is active here.
Only part of this genome's gene assignments is listed here.
Class: Metabolism > Carbohydrate metabolism

Reactions
  D-Xylulose <=> D-Xylulose 5-phosphate. ATP + D-Xylulose <=> ADP + D-Xylulose 5-phosphate (R01639, EC 2.7.1.17). Catalysed by xylulokinase: xylB (DS830_05875).
  D-Glucose 1-phosphate => UDP-glucose. UTP + D-Glucose 1-phosphate <=> Diphosphate + UDP-glucose (R00289, EC 2.7.7.9). Catalysed by UTP--glucose-1-phosphate uridylyltransferase: galU (DS830_05105).
  3-Dehydro-L-gulonate => 3-Dehydro-L-gulonate 6-phosphate. 3-Dehydro-L-gulonate + ATP <=> 3-Dehydro-L-gulonate 6-phosphate + ADP (R07127, EC 2.7.1.53). Catalysed by L-xylulokinase: DS830_08435.
  3-Dehydro-L-gulonate 6-phosphate => L-Xylulose 5-phosphate. 3-Dehydro-L-gulonate 6-phosphate + H+ <=> L-Xylulose 5-phosphate + CO2 (R07125, EC 4.1.1.85). Catalysed by 3-dehydro-L-gulonate-6-phosphate decarboxylase: DS830_08275.
  L-Xylulose <=> L-Xylulose 5-phosphate. ATP + L-Xylulose <=> ADP + L-Xylulose 5-phosphate (R01901, EC 2.7.1.53). Catalysed by L-xylulokinase: DS830_08435.
  2-Dehydro-3-deoxy-D-xylonate <=> Pyruvate. 2-Dehydro-3-deoxy-D-xylonate <=> Pyruvate + Glycolaldehyde (R01782, EC 4.1.2.28). Catalysed by 2-dehydro-3-deoxy-D-pentonate aldolase: DS830_06180.
  D-Xylose <=> D-Xylulose (R01432, EC 5.3.1.5). Catalysed by xylose isomerase: xylA (DS830_05870).
  D-Ribulose 5-phosphate <=> D-Xylulose 5-phosphate (R01529, EC 5.1.3.1). Catalysed by ribulose-phosphate 3-epimerase: rpe (DS830_02200).
  D-Ribulose 1-phosphate <=> Glycerone phosphate + Glycolaldehyde (R12696, EC 4.1.2.17). Catalysed by L-fuculose-phosphate aldolase: DS830_06980.
  L-Arabinose <=> L-Ribulose (R01761, EC 5.3.1.4). Catalysed by L-arabinose isomerase: DS830_08380.
  L-Ribulose 5-phosphate <=> L-Xylulose 5-phosphate (R03244, EC 5.1.3.22). Catalysed by L-ribulose-5-phosphate 3-epimerase: DS830_08440.
  L-Ribulose 5-phosphate <=> D-Xylulose 5-phosphate (R05850, EC 5.1.3.4). Catalysed by L-ribulose-5-phosphate 4-epimerase: DS830_08375, DS830_08445.
